# Fructose and mannose metabolism - Conchiformibius kuhniae
KEGG pathway ckh00051
Organism: Conchiformibius kuhniae (Prokaryotes > Bacteria > Betaproteobacteria > Conchiformibius)
Genes are placed on KEGG's reference pathway by orthology. The organism may not use every step.
Class: Metabolism > Carbohydrate metabolism

[Reactions]
* D-Mannose 6-phosphate <=> D-Mannose 1-phosphate (R01818, EC 5.4.2.8). Catalysed by phosphomannomutase: LVJ77_02895.
* D-Mannose => D-Mannose 6-phosphate. Protein N(pi)-phospho-L-histidine + D-Mannose <=> Protein histidine + D-Mannose 6-phosphate (R02630, EC 2.7.1.191). Catalysed by mannose PTS system EIIA component: LVJ77_05545.
* L-Fucono-1,5-lactone => L-Fuconate. L-Fucono-1,5-lactone + H2O <=> L-Fuconate (R10689, EC 3.1.1.120). Catalysed by L-fucono-1,5-lactonase: LVJ77_06270.
* 2-Dehydro-3-deoxy-L-fuconate => 2,4-Diketo-3-deoxy-L-fuconate. 2-Dehydro-3-deoxy-L-fuconate + NAD+ <=> 2,4-Diketo-3-deoxy-L-fuconate + NADH + H+ (R10690, EC 1.1.1.434). Catalysed by 2-dehydro-3-deoxy-L-fuconate 4-dehydrogenase: LVJ77_06295.
* beta-L-Fucopyranose => L-Fucono-1,5-lactone. beta-L-Fucopyranose + NADP+ <=> L-Fucono-1,5-lactone + NADPH + H+ (R13105, EC 1.1.1.435). Catalysed by L-fucose dehydrogenase: LVJ77_06265.
